AGORA2 Enterobacter roggenkampii 35734: genome-scale metabolic model of Enterobacter roggenkampii 35734 (version 2.01)
AGORA2 reconstructs the metabolism of human-associated microbes: drafts from KBase/ModelSEED refined with the DEMETER pipeline (Heinken et al. 2023, PMID 36658342).

The model has 1754 reactions, 1478 metabolites and 830 genes. Metabolites by compartment: cytosol 1130, extracellular space 174, periplasm 174.

Subsystems (reactions, genes):
- Transport, periplasmatic: 383, 0
- Glycerophospholipid metabolism: 190, 27
- Exchange/demand reaction: 186, 106
- Fatty acid synthesis: 119, 13
- Nucleotide interconversion: 65, 41
- Cell wall biosynthesis: 43, 23
- Arginine and proline metabolism: 39, 43
- Glycolysis/gluconeogenesis: 34, 40
- Lipopolysaccharide biosynthesis: 31, 20
- Valine, leucine, and isoleucine metabolism: 27, 25
- Methionine and cysteine metabolism: 25, 21
- Pyruvate metabolism: 25, 33
- Reactions with no subsystem: 25, 12
- Pentose phosphate pathway: 25, 27
- Glycine, serine, alanine, and threonine metabolism: 23, 25
- Pyrimidine synthesis: 23, 20
- Ubiquinone and other terpenoid-quinone biosynthesis: 22, 16
- Citric acid cycle: 22, 32
- Folate metabolism: 21, 17
- Starch and sucrose metabolism: 21, 16
- Peptide metabolism: 18, 7
- NAD metabolism: 18, 15
- Fructose and mannose metabolism: 18, 16
- Histidine metabolism: 15, 21
- Terpenoid backbone biosynthesis: 15, 9
- Pentose and glucuronate interconversions: 14, 14
- Tyrosine metabolism: 13, 16
- Vitamin B6 metabolism: 13, 12
- Purine synthesis: 13, 12
- Vitamin B2 metabolism: 13, 12
- Phenylalanine metabolism: 13, 17
- Aminosugar metabolism: 12, 11
- Pyrimidine catabolism: 12, 7
- Purine catabolism: 11, 10
- Vitamin B12 metabolism: 11, 5
- CoA synthesis: 11, 11
- Inositol phosphate metabolism: 10, 5
- Alanine and aspartate metabolism: 10, 13
- Tryptophan metabolism: 9, 8
- Heme synthesis: 9, 8
- Glutathione metabolism: 8, 13
- Glutamate metabolism: 8, 10
- Fatty acid oxidation: 8, 7
- Thiamine metabolism: 8, 9
- Lysine metabolism: 8, 7
- Urea cycle: 7, 8
- Biotin metabolism: 7, 9
- Glyoxylate and dicarboxylate metabolism: 7, 14
- Galactose metabolism: 7, 8
- Sulfur metabolism: 7, 9
- Ascorbate and aldarate metabolism: 6, 4
- Propanoate metabolism: 6, 10
- Butanoate metabolism: 5, 7
- Unassigned: 5, 3
- Beta-alanine metabolism: 4, 3
- Nucleotide salvage pathway: 4, 4
- Others: 4, 7
- Cholesterol metabolism: 4, 3
- Plant polysaccharide degradation: 4, 1
- Tetrahydrobiopterin metabolism: 3, 2
- Naphthalene degradation: 3, 1
- ROS detoxification: 3, 7
- Polycyclic aromatic hydrocarbon degradation: 2, 1
- Aminobenzoate degradation: 2, 3
- Biosynthesis of siderophore group nonribosomal peptides: 2, 4
- Nucleotide sugar metabolism: 2, 4
- tRNA Charging: 2, 2
- Drug metabolism: 2, 0
- Nitrogen metabolism: 2, 1
- Carbon fixation pathways in prokaryotes: 1, 2
- Transport, extracellular: 1, 0
- Miscellaneous: 1, 3
- Squalene and cholesterol synthesis: 1, 1
- Oxidative phosphorylation: 1, 1
- Lipoate metabolism: 1, 2
- Selenoamino acid metabolism: 1, 1